Hexose metabolism in Microvirga makkahensis

Class: Carbohydrate metabolism. Proteins placed by automatic annotation (unreviewed entries).

Member: aldose 1-epimerase (EC 5.1.3.3). Genes: GR328_16560 (A0A7X3MTR4)
  alpha-D-glucose = beta-D-glucose [RHEA:10264]
